Valine, leucine and isoleucine biosynthesis in Thermococcus cleftensis
Subsystem of KBase model GCF_000265525.1, a genome-scale metabolic model of Thermococcus cleftensis. It holds 3 reactions.
The model file names no subsystems; reactions are grouped by the subsystem or pathway that their identifiers have in BiGG, VMH, KEGG or MetaCyc, so a group may be only a fragment of its pathway.

1. acetyl-CoA:3-methyl-2-oxobutanoate C-acetyltransferase (thioester-hydrolysing, carboxymethyl-forming) (rxn00902_c0), EC 2.3.3.13, 4.1.3.12
   H2O + Acetyl-CoA + 3-Methyl-2-oxobutanoate → CoA + H+ + 2-Isopropylmalate  (cytosol)

2. (R)-2,3-Dihydroxy-3-methylpentanoate hydro-lyase (rxn03437_c0), EC 4.2.1.9
   2,3-Dihydroxy-3-methylvalerate → H2O + 3MOP  (cytosol)

3. L-Isoleucine:NAD+ oxidoreductase(deaminating) (rxn01573_c0), EC 1.4.1.9
   NADH + NH3 + H+ + 3MOP → H2O + NAD + L-Isoleucine  (cytosol)